Organism: Paracoccus aestuariivivens. Proteins placed by automatic annotation (unreviewed entries).

Sub-pathway: heme A from heme O
Step 1 of 1: heme a synthase (EC 1.17.99.9). Genes: ctaA (GL286_20335, A0A6L6JEU2)
  Fe(II)-heme o + 2 A + H2O = Fe(II)-heme a + 2 AH2 [RHEA:63388]

Pathway: heme A biosynthesis (porphyrin-containing compound metabolism) in Paracoccus aestuariivivens.
